Pentose phosphate pathway in Microbacterium mitrae

Class: Carbohydrate degradation. Proteins placed by automatic annotation (unreviewed entries).

Sub-pathway: D-glyceraldehyde 3-phosphate and beta-D-fructose 6-phosphate from D-ribose 5-phosphate and D-xylulose 5-phosphate (non-oxidative stage)
Step 2 of 3: transaldolase (EC 2.2.1.2). Genes: tal (FVP60_01170, A0A5C8HNR9)
  D-sedoheptulose 7-phosphate + D-glyceraldehyde 3-phosphate = D-erythrose 4-phosphate + beta-D-fructose 6-phosphate [RHEA:17053]

Sub-pathway: D-ribulose 5-phosphate from D-glucose 6-phosphate (oxidative stage)
Step 1 of 3: glucose-6-phosphate dehydrogenase (NADP(+)) (EC 1.1.1.49); glucose-6-phosphate dehydrogenase [NAD(P)(+)] (EC 1.1.1.363). Genes: zwf (FVP60_01180, A0A5C8HNH9)
  D-glucose 6-phosphate + NADP(+) = 6-phospho-D-glucono-1,5-lactone + NADPH + H(+) [RHEA:15841]
Step 2 of 3: 6-phosphogluconolactonase (EC 3.1.1.31). Genes: pgl (FVP60_01190, A0A5C8HR69)
  6-phospho-D-glucono-1,5-lactone + H2O = 6-phospho-D-gluconate + H(+) [RHEA:12556]
Step 3 of 3: phosphogluconate dehydrogenase (NADP(+)-dependent, decarboxylating) (EC 1.1.1.44). Genes: gndA (FVP60_03405, A0A5C8HPG6)
  6-phospho-D-gluconate + NADP(+) = D-ribulose 5-phosphate + CO2 + NADPH [RHEA:10116]
